GMP biosynthesis in Streptococcus peroris ATCC 700780

Class: Purine metabolism. Proteins placed by automatic annotation (unreviewed entries).

Sub-pathway: GMP from XMP (L-Gln route)
Step 1 of 1: GMP synthase (glutamine-hydrolyzing) (EC 6.3.5.2). Genes: guaA (HMPREF9180_1118, E8KCB3)
  XMP + L-glutamine + ATP + H2O = GMP + L-glutamate + AMP + diphosphate + 2 H(+) [RHEA:11680]
